A KEGG organism pathway
Organism: Thalassotalea nanhaiensis (Prokaryotes > Bacteria > other Gammaproteobacteria > Thalassotalea)
Derived from the reference map by orthology, which does not show that the pathway is active here.
Only part of this genome's gene assignments is listed here.

Interactions and regulation (reference wiring, genes placed by orthology):
  bla inhibits beta-Lactam antibiotics.
  beta-Lactam antibiotics inhibits mrdA and the complex of RI845_02485 [acrB] + RI845_05390 [acrA]/RI845_11155 [acrA] + tolC.

Genes:
  nagZ (RI845_12255): beta-N-acetylhexosaminidase [K01207; EC 3.2.1.52]
  RI845_05390: efflux RND transporter periplasmic adaptor subunit [K03585]
  RI845_11155: efflux RND transporter periplasmic adaptor subunit [K03585]
  mrdA (RI845_05430): penicillin-binding protein 2 [K05515; EC 3.4.16.4]
  tolC (RI845_04020): outer membrane protein [K12340]
  bla (RI845_01245): metallo-beta-lactamase class B [K17837; EC 3.5.2.6]
  RI845_02485: multidrug efflux RND transporter permease subunit [K18138]

The pathway described above: beta-Lactam resistance - Thalassotalea nanhaiensis
KEGG pathway tnn01501
Class: Human Diseases > Drug resistance: antimicrobial

The beta-lactam antibiotics are the most widely used group of antibiotics, which exert their effect by interfering with the structural crosslinking of peptidoglycans in bacterial cell walls. Over the past decades, a rapid increase in the number of beta-lactam-resistant clinical isolates is observed. Bacterial resistance to beta-lactam antibiotics can be achieved by any of the following strategies: producing inactivating enzymes called beta-lactamases, altering the beta-lactam targets of penicillin-binding proteins (PBPs), reducing transport of beta-lactams into the periplasmic space via changes in porins, and using the mechanisms for exclusion of beta-lactams by way of efflux pumps. Resistance may result from intrinsic properties of organisms, through gene mutations, and through plasmid- and transposon-specified genes.
